Lipoic acid metabolism - Xanthomonas citri subsp. citri 306
KEGG pathway xct00785
Organism: Xanthomonas citri subsp. citri 306 (Prokaryotes > Bacteria > other Gammaproteobacteria > Xanthomonas)
Derived from the reference map by orthology, which does not show that the pathway is active here.
Class: Metabolism > Metabolism of cofactors and vitamins

[Pyruvate oxidation, pyruvate => acetyl-CoA (module M00307, complete in this genome)]
(1) Pyruvate + Thiamin diphosphate => 2-(alpha-Hydroxyethyl)thiamine diphosphate. Pyruvate + Thiamin diphosphate <=> 2-(alpha-Hydroxyethyl)thiamine diphosphate + CO2 (R00014, EC 1.2.4.1). Catalysed by pyruvate dehydrogenase E1 component: J151_00698.
(2) 2-(alpha-Hydroxyethyl)thiamine diphosphate + Enzyme N6-(lipoyl)lysine <=> [Dihydrolipoyllysine-residue acetyltransferase] S-acetyldihydrolipoyllysine + Thiamin diphosphate (R03270, EC 1.2.4.1). Catalysed by pyruvate dehydrogenase E1 component: J151_00698.
(3) [Dihydrolipoyllysine-residue acetyltransferase] S-acetyldihydrolipoyllysine => Acetyl-CoA + Enzyme N6-(dihydrolipoyl)lysine. Acetyl-CoA + Enzyme N6-(dihydrolipoyl)lysine <=> CoA + [Dihydrolipoyllysine-residue acetyltransferase] S-acetyldihydrolipoyllysine (R02569, EC 2.3.1.12). Catalysed by pyruvate dehydrogenase E2 component (dihydrolipoyllysine-residue acetyltransferase): J151_03846.
  Alternative to steps 1-3: Pyruvate => Acetyl-CoA. Pyruvate + CoA + NAD+ <=> Acetyl-CoA + CO2 + NADH + H+ (R00209, EC 1.2.1.104). Catalysed by pyruvate dehydrogenase E1 component: J151_00698; dihydrolipoyl dehydrogenase: J151_01685, J151_03844; pyruvate dehydrogenase E2 component (dihydrolipoyllysine-residue acetyltransferase): J151_03846.
(4) Enzyme N6-(dihydrolipoyl)lysine <=> Enzyme N6-(lipoyl)lysine. Enzyme N6-(dihydrolipoyl)lysine + NAD+ <=> Enzyme N6-(lipoyl)lysine + NADH + H+ (R07618, EC 1.8.1.4). Catalysed by dihydrolipoyl dehydrogenase: J151_01685, J151_03844.

[Glycine cleavage system (module M00621, complete in this genome)]
(1) Glycine + Lipoylprotein <=> [Protein]-S8-aminomethyldihydrolipoyllysine + CO2 (R03425, EC 1.4.4.2). Catalysed by glycine cleavage system P protein (glycine dehydrogenase): J151_01353.
(2) [Protein]-S8-aminomethyldihydrolipoyllysine + Tetrahydrofolate <=> Dihydrolipoylprotein + 5,10-Methylenetetrahydrofolate + Ammonia (R04125, EC 2.1.2.10). Catalysed by glycine cleavage system T protein (aminomethyltransferase): J151_03247.
(3) Dihydrolipoylprotein <=> Lipoylprotein. Dihydrolipoylprotein + NAD+ <=> Lipoylprotein + NADH + H+ (R03815, EC 1.8.1.4). Catalysed by dihydrolipoyl dehydrogenase: J151_01685, J151_03844.
(4) From the substrate of step 2: Glycine + Tetrahydrofolate => Ammonia + 5,10-Methylenetetrahydrofolate. Glycine + Tetrahydrofolate + NAD+ <=> 5,10-Methylenetetrahydrofolate + Ammonia + CO2 + NADH + H+ (R01221, EC 1.4.1.27). Catalysed by glycine cleavage system P protein (glycine dehydrogenase): J151_01353; dihydrolipoyl dehydrogenase: J151_01685, J151_03844; glycine cleavage system T protein (aminomethyltransferase): J151_03247; glycine cleavage system H protein: J151_03246.

[Lipoic acid biosynthesis, plants and bacteria, octanoyl-ACP => dihydrolipoyl-E2/H (module M00881, complete in this genome)]
(1) Octanoyl-[acp] => [Lipoyl-carrier protein E2]-N6-octanoyl-L-lysine. Reaction R12427. No gene is listed for this step.
(2) [Lipoyl-carrier protein E2]-N6-octanoyl-L-lysine => Enzyme N6-(dihydrolipoyl)lysine. [Lipoyl-carrier protein E2]-N6-octanoyl-L-lysine + [Fe-S] cluster scaffold protein carrying a [4Fe-4S]2+ cluster + 2 S-Adenosyl-L-methionine + 2 Reduced [2Fe-2S] ferredoxin + 8 H+ <=> Enzyme N6-(dihydrolipoyl)lysine + [Fe-S] cluster scaffold protein + 2 Hydrogen sulfide + 4 Fe2+ + 2 L-Methionine + 2 5'-Deoxyadenosine + 2 Oxidized [2Fe-2S] ferredoxin (R12423, EC 2.8.1.8). Catalysed by lipoyl synthase: J151_00789.
(3) From the substrate of step 1: Octanoyl-[acp] => [Glycine cleavage system H]-N6-octanoyl-L-lysine. Reaction R12428. No gene is listed for this step.
(4) [Glycine cleavage system H]-N6-octanoyl-L-lysine => Dihydrolipoylprotein. [Glycine cleavage system H]-N6-octanoyl-L-lysine + [Fe-S] cluster scaffold protein carrying a [4Fe-4S]2+ cluster + 2 S-Adenosyl-L-methionine + 2 Reduced [2Fe-2S] ferredoxin + 8 H+ <=> Dihydrolipoylprotein + [Fe-S] cluster scaffold protein + 2 Hydrogen sulfide + 4 Fe2+ + 2 L-Methionine + 2 5'-Deoxyadenosine + 2 Oxidized [2Fe-2S] ferredoxin (R12424, EC 2.8.1.8). Catalysed by lipoyl synthase: J151_00789.

[Further reactions]
  Links Enzyme N6-(dihydrolipoyl)lysine + 2-Methylpropanoyl-CoA and [Dihydrolipoyllysine-residue (2-methylpropanoyl)transferase] S-(2-methylpropanoyl)dihydrolipoyllysine. 2-Methylpropanoyl-CoA + Enzyme N6-(dihydrolipoyl)lysine <=> CoA + [Dihydrolipoyllysine-residue (2-methylpropanoyl)transferase] S-(2-methylpropanoyl)dihydrolipoyllysine (R02662, EC 2.3.1.168). Catalysed by 2-oxoisovalerate dehydrogenase E2 component (dihydrolipoyl transacylase): J151_00567.
  Links Enzyme N6-(dihydrolipoyl)lysine + (S)-2-Methylbutanoyl-CoA and [Dihydrolipoyllysine-residue (2-methylpropanoyl)transferase] S-(2-methylbutanoyl)dihydrolipoyllysine. (S)-2-Methylbutanoyl-CoA + Enzyme N6-(dihydrolipoyl)lysine <=> CoA + [Dihydrolipoyllysine-residue (2-methylpropanoyl)transferase] S-(2-methylbutanoyl)dihydrolipoyllysine (R03174, EC 2.3.1.168). Catalysed by 2-oxoisovalerate dehydrogenase E2 component (dihydrolipoyl transacylase): J151_00567.
  Links Enzyme N6-(dihydrolipoyl)lysine + 3-Methylbutanoyl-CoA and [Dihydrolipoyllysine-residue (2-methylpropanoyl)transferase] S-(3-methylbutanoyl)dihydrolipoyllysine. 3-Methylbutanoyl-CoA + Enzyme N6-(dihydrolipoyl)lysine <=> CoA + [Dihydrolipoyllysine-residue (2-methylpropanoyl)transferase] S-(3-methylbutanoyl)dihydrolipoyllysine (R04097, EC 2.3.1.168). Catalysed by 2-oxoisovalerate dehydrogenase E2 component (dihydrolipoyl transacylase): J151_00567.
  2-Oxoglutarate + Thiamin diphosphate => 3-Carboxy-1-hydroxypropyl-ThPP. 2-Oxoglutarate + Thiamin diphosphate <=> 3-Carboxy-1-hydroxypropyl-ThPP + CO2 (R00621, EC 1.2.4.2). Catalysed by 2-oxoglutarate dehydrogenase E1 component: J151_01687.
  3-Carboxy-1-hydroxypropyl-ThPP + Enzyme N6-(lipoyl)lysine <=> [Dihydrolipoyllysine-residue succinyltransferase] S-succinyldihydrolipoyllysine + Thiamin diphosphate (R03316, EC 1.2.4.2). Catalysed by 2-oxoglutarate dehydrogenase E1 component: J151_01687.
  Links Thiamin diphosphate + 3-Methyl-2-oxobutanoic acid and 2-Methyl-1-hydroxypropyl-ThPP. 3-Methyl-2-oxobutanoic acid + Thiamin diphosphate <=> 2-Methyl-1-hydroxypropyl-ThPP + CO2 (R07599, EC 1.2.4.4). Catalysed by 2-oxoisovalerate dehydrogenase E1 component subunit alpha: J151_00570; 2-oxoisovalerate dehydrogenase E1 component subunit beta: J151_00569.
  Links 2-Methyl-1-hydroxypropyl-ThPP + Enzyme N6-(lipoyl)lysine and Thiamin diphosphate + [Dihydrolipoyllysine-residue (2-methylpropanoyl)transferase] S-(2-methylpropanoyl)dihydrolipoyllysine. 2-Methyl-1-hydroxypropyl-ThPP + Enzyme N6-(lipoyl)lysine <=> [Dihydrolipoyllysine-residue (2-methylpropanoyl)transferase] S-(2-methylpropanoyl)dihydrolipoyllysine + Thiamin diphosphate (R07600, EC 1.2.4.4). Catalysed by 2-oxoisovalerate dehydrogenase E1 component subunit alpha: J151_00570; 2-oxoisovalerate dehydrogenase E1 component subunit beta: J151_00569.
  Links Thiamin diphosphate + 4-Methyl-2-oxopentanoate and 3-Methyl-1-hydroxybutyl-ThPP. 4-Methyl-2-oxopentanoate + Thiamin diphosphate <=> 3-Methyl-1-hydroxybutyl-ThPP + CO2 (R07601, EC 1.2.4.4). Catalysed by 2-oxoisovalerate dehydrogenase E1 component subunit alpha: J151_00570; 2-oxoisovalerate dehydrogenase E1 component subunit beta: J151_00569.
  Links 3-Methyl-1-hydroxybutyl-ThPP + Enzyme N6-(lipoyl)lysine and Thiamin diphosphate + [Dihydrolipoyllysine-residue (2-methylpropanoyl)transferase] S-(3-methylbutanoyl)dihydrolipoyllysine. 3-Methyl-1-hydroxybutyl-ThPP + Enzyme N6-(lipoyl)lysine <=> [Dihydrolipoyllysine-residue (2-methylpropanoyl)transferase] S-(3-methylbutanoyl)dihydrolipoyllysine + Thiamin diphosphate (R07602, EC 1.2.4.4). Catalysed by 2-oxoisovalerate dehydrogenase E1 component subunit alpha: J151_00570; 2-oxoisovalerate dehydrogenase E1 component subunit beta: J151_00569.
  Links Thiamin diphosphate + (S)-3-Methyl-2-oxopentanoic acid and 2-Methyl-1-hydroxybutyl-ThPP. (S)-3-Methyl-2-oxopentanoic acid + Thiamin diphosphate <=> 2-Methyl-1-hydroxybutyl-ThPP + CO2 (R07603, EC 1.2.4.4). Catalysed by 2-oxoisovalerate dehydrogenase E1 component subunit alpha: J151_00570; 2-oxoisovalerate dehydrogenase E1 component subunit beta: J151_00569.
  Links 2-Methyl-1-hydroxybutyl-ThPP + Enzyme N6-(lipoyl)lysine and Thiamin diphosphate + [Dihydrolipoyllysine-residue (2-methylpropanoyl)transferase] S-(2-methylbutanoyl)dihydrolipoyllysine. 2-Methyl-1-hydroxybutyl-ThPP + Enzyme N6-(lipoyl)lysine <=> [Dihydrolipoyllysine-residue (2-methylpropanoyl)transferase] S-(2-methylbutanoyl)dihydrolipoyllysine + Thiamin diphosphate (R07604, EC 1.2.4.4). Catalysed by 2-oxoisovalerate dehydrogenase E1 component subunit alpha: J151_00570; 2-oxoisovalerate dehydrogenase E1 component subunit beta: J151_00569.
  [Dihydrolipoyllysine-residue succinyltransferase] S-glutaryldihydrolipoyllysine => Enzyme N6-(dihydrolipoyl)lysine + Glutaryl-CoA. Glutaryl-CoA + Enzyme N6-(dihydrolipoyl)lysine <=> CoA + [Dihydrolipoyllysine-residue succinyltransferase] S-glutaryldihydrolipoyllysine (R02571, EC 2.3.1.61). Catalysed by 2-oxoglutarate dehydrogenase E2 component (dihydrolipoamide succinyltransferase): J151_01686.
  [Dihydrolipoyllysine-residue succinyltransferase] S-succinyldihydrolipoyllysine => Succinyl-CoA + Enzyme N6-(dihydrolipoyl)lysine. Succinyl-CoA + Enzyme N6-(dihydrolipoyl)lysine <=> CoA + [Dihydrolipoyllysine-residue succinyltransferase] S-succinyldihydrolipoyllysine (R02570, EC 2.3.1.61). Catalysed by 2-oxoglutarate dehydrogenase E2 component (dihydrolipoamide succinyltransferase): J151_01686.

[Other genes on the map]
  J151_00788: lipoate-protein ligase

[Modules complete in this genome]
  Glycine cleavage system (M00621)
  Pyruvate oxidation, pyruvate => acetyl-CoA (M00307)
  Lipoic acid biosynthesis, plants and bacteria, octanoyl-ACP => dihydrolipoyl-E2/H (M00881)
